Pathway: Glutathione metabolism - Coccomyxa subellipsoidea
KEGG pathway csl00480
Organism: Coccomyxa subellipsoidea (Eukaryotes > Plants > Green algae > Trebouxiophyceae)
Genes are placed on KEGG's reference pathway by orthology. The organism may not use every step.
Class: Metabolism > Metabolism of other amino acids

## Glutathione biosynthesis, glutamate => glutathione (module M00118, complete in this genome)
Step 1: L-Glutamate => gamma-L-Glutamyl-L-cysteine. ATP + L-Glutamate + L-Cysteine <=> ADP + Orthophosphate + gamma-L-Glutamyl-L-cysteine (R00894, EC 6.3.2.2). Catalysed by glutamate---cysteine ligase: COCSUDRAFT_29492.
Step 2: gamma-L-Glutamyl-L-cysteine => Glutathione. ATP + gamma-L-Glutamyl-L-cysteine + Glycine <=> ADP + Orthophosphate + Glutathione (R00497, EC 6.3.2.3). Catalysed by glutathione synthase: COCSUDRAFT_52209.

## Further reactions
* gamma-L-Glutamyl-L-cysteine => L-Cysteine + 5-Oxoproline. gamma-L-Glutamyl-L-cysteine <=> 5-Oxoproline + L-Cysteine (R02743, EC 4.3.2.9). Catalysed by gamma-glutamylcyclotransferase, plant: COCSUDRAFT_18395.
* 5-Oxoproline => L-Glutamate. ATP + 5-Oxoproline + 2 H2O <=> ADP + Orthophosphate + L-Glutamate (R00251, EC 3.5.2.9). Catalysed by 5-oxoprolinase (ATP-hydrolysing): COCSUDRAFT_11457.
* NADPH + Glutathione disulfide => NADP+ + Glutathione. 2 Glutathione + NADP+ <=> Glutathione disulfide + NADPH + H+ (R00115, EC 1.8.1.7). Catalysed by glutathione reductase (NADPH): COCSUDRAFT_23349, COCSUDRAFT_31694, COCSUDRAFT_53663.
* Glutathione => Cys-Gly + L-Glutamate. Glutathione + H2O <=> Cys-Gly + L-Glutamate (R00494, EC 3.4.19.13). Catalysed by gamma-glutamyltranspeptidase / glutathione hydrolase: COCSUDRAFT_48577; gamma-glutamyltranspeptidase / glutathione hydrolase / leukotriene-C4 hydrolase: COCSUDRAFT_13642.
* Cys-Gly => Glycine + L-Cysteine. Cys-Gly + H2O <=> L-Cysteine + Glycine (R00899, EC 3.4.11.1, 3.4.11.2, 3.4.13.-). Catalysed by leucyl aminopeptidase: COCSUDRAFT_54513; aminopeptidase N: COCSUDRAFT_14361; Cys-Gly metallodipeptidase DUG1: COCSUDRAFT_52166.
* Glutathione <=> Glutathione disulfide. Dehydroascorbate + 2 Glutathione <=> Glutathione disulfide + Ascorbate (R01108, EC 1.8.5.1). Catalysed by glutathione dehydrogenase/transferase: COCSUDRAFT_31289, COCSUDRAFT_45129.
* Glutathione + L-Amino acid => (5-L-Glutamyl)-L-amino acid + Cys-Gly. Glutathione + L-Amino acid <=> Cys-Gly + (5-L-Glutamyl)-L-amino acid (R01262, EC 2.3.2.2). Catalysed by gamma-glutamyltranspeptidase / glutathione hydrolase: COCSUDRAFT_48577; gamma-glutamyltranspeptidase / glutathione hydrolase / leukotriene-C4 hydrolase: COCSUDRAFT_13642.
* (5-L-Glutamyl)-L-amino acid <=> 5-Oxoproline + L-Amino acid (R03749, EC 4.3.2.9). Catalysed by gamma-glutamylcyclotransferase, plant: COCSUDRAFT_18395.
* Glutathione => Glutathione disulfide. Insulin + 2 Glutathione <=> Reduced insulin + Glutathione disulfide (R02824, EC 1.8.4.2). Catalysed by protein-disulfide reductase (glutathione): COCSUDRAFT_54141.
* RX + Glutathione => R-S-Glutathione. RX + Glutathione <=> Halide + R-S-Glutathione (R03522, EC 2.5.1.18). Catalysed by glutathione S-transferase: COCSUDRAFT_23592, COCSUDRAFT_34612, COCSUDRAFT_45583, COCSUDRAFT_52388, COCSUDRAFT_52804, COCSUDRAFT_57819, COCSUDRAFT_66501, COCSUDRAFT_67517; glutathione dehydrogenase/transferase: COCSUDRAFT_31289, COCSUDRAFT_45129.
* R-S-Glutathione => R-S-Cysteinylglycine + L-Glutamate. R-S-Glutathione + H2O <=> R-S-Cysteinylglycine + L-Glutamate (R03916, EC 2.3.2.2). Catalysed by gamma-glutamyltranspeptidase / glutathione hydrolase: COCSUDRAFT_48577; gamma-glutamyltranspeptidase / glutathione hydrolase / leukotriene-C4 hydrolase: COCSUDRAFT_13642.
* R-S-Cysteinylglycine => S-Substituted L-cysteine + Glycine. R-S-Cysteinylglycine + H2O <=> S-Substituted L-cysteine + Glycine (R04951, EC 3.4.11.1, 3.4.11.2, 3.4.13.-). Catalysed by leucyl aminopeptidase: COCSUDRAFT_54513; aminopeptidase N: COCSUDRAFT_14361; Cys-Gly metallodipeptidase DUG1: COCSUDRAFT_52166.
* Glutathione => Glutathione disulfide. Protein dithiol + Glutathione disulfide <=> Protein disulfide + 2 Glutathione (R03915, EC 1.8.4.2). Catalysed by protein-disulfide reductase (glutathione): COCSUDRAFT_54141.
* Glutathione => Glutathione disulfide. 2 Glutathione + ROOH <=> Glutathione disulfide + H2O + ROH (R12578, EC 1.11.1.27). Catalysed by peroxiredoxin 6: COCSUDRAFT_23522, COCSUDRAFT_35922.
* Tryparedoxin => Tryparedoxin disulfide. 2'-Deoxyribonucleoside diphosphate + Tryparedoxin disulfide + H2O <=> Ribonucleoside diphosphate + Tryparedoxin (R08363, EC 1.17.4.1). Catalysed by ribonucleoside-diphosphate reductase subunit M1: COCSUDRAFT_54521; ribonucleoside-diphosphate reductase subunit M2: COCSUDRAFT_12792, COCSUDRAFT_47007, COCSUDRAFT_65254.
* Trypanothione => Trypanothione disulfide. 2'-Deoxyribonucleoside diphosphate + Trypanothione disulfide + H2O <=> Ribonucleoside diphosphate + Trypanothione (R08364, EC 1.17.4.1). Catalysed by ribonucleoside-diphosphate reductase subunit M1: COCSUDRAFT_54521; ribonucleoside-diphosphate reductase subunit M2: COCSUDRAFT_12792, COCSUDRAFT_47007, COCSUDRAFT_65254.
* NADP+ => NADPH. Isocitrate + NADP+ <=> 2-Oxoglutarate + CO2 + NADPH + H+ (R00267, EC 1.1.1.42). Catalysed by isocitrate dehydrogenase: COCSUDRAFT_57881.
* NADP+ => NADPH. 6-Phospho-D-gluconate + NADP+ <=> D-Ribulose 5-phosphate + CO2 + NADPH + H+ (R01528, EC 1.1.1.44). Catalysed by 6-phosphogluconate dehydrogenase: COCSUDRAFT_27305.
* NADP+ => NADPH. beta-D-Glucose 6-phosphate + NADP+ <=> D-Glucono-1,5-lactone 6-phosphate + NADPH + H+ (R02736, EC 1.1.1.363, 1.1.1.49). Catalysed by glucose-6-phosphate 1-dehydrogenase: COCSUDRAFT_39093, COCSUDRAFT_66151.
* Ascorbate => Dehydroascorbate. Ascorbate + Hydrogen peroxide <=> Dehydroascorbate + 2 H2O (R00644, EC 1.11.1.11). Catalysed by L-ascorbate peroxidase: COCSUDRAFT_19106, COCSUDRAFT_20424, COCSUDRAFT_26227, COCSUDRAFT_49139, COCSUDRAFT_58469.
* L-Ornithine => Putrescine. L-Ornithine <=> Putrescine + CO2 (R00670, EC 4.1.1.17). Catalysed by ornithine decarboxylase: COCSUDRAFT_20423, COCSUDRAFT_54963.
* Putrescine => Spermidine. S-Adenosylmethioninamine + Putrescine <=> 5'-Methylthioadenosine + Spermidine (R01920, EC 2.5.1.16). Catalysed by spermidine synthase: COCSUDRAFT_66444.
* Cadaverine => Aminopropylcadaverine. S-Adenosylmethioninamine + Cadaverine <=> 5'-Methylthioadenosine + Aminopropylcadaverine (R08359, EC 2.5.1.16). Catalysed by spermidine synthase: COCSUDRAFT_66444.

## Modules complete in this genome
* Glutathione biosynthesis, glutamate => glutathione (M00118)
